Vesicle trafficking > post-Golgi trafficking > clathrin coated vesicle (CCV) machinery > AP-4 vacuole cargo adaptor complex
Trifolium pratense, MapMan bin assignment (PLAZA 5.0)

Identifier: 22.3.1.5
Parent bin: Vesicle trafficking > post-Golgi trafficking > clathrin coated vesicle (CCV) machinery
Child terms with annotated genes: Vesicle trafficking > post-Golgi trafficking > clathrin coated vesicle (CCV) machinery > AP-4 vacuole cargo adaptor complex > large subunit epsilon (AP4E) (1); Vesicle trafficking > post-Golgi trafficking > clathrin coated vesicle (CCV) machinery > AP-4 vacuole cargo adaptor complex > large subunit beta (AP4B) (1); Vesicle trafficking > post-Golgi trafficking > clathrin coated vesicle (CCV) machinery > AP-4 vacuole cargo adaptor complex > medium subunit mu (AP4M) (2); Vesicle trafficking > post-Golgi trafficking > clathrin coated vesicle (CCV) machinery > AP-4 vacuole cargo adaptor complex > small subunit sigma (AP4S) (1)

Vesicle trafficking > post-Golgi trafficking > clathrin coated vesicle (CCV) machinery > AP-4 vacuole cargo adaptor complex > large subunit epsilon (AP4E) (1):
- TPR.G14264

Vesicle trafficking > post-Golgi trafficking > clathrin coated vesicle (CCV) machinery > AP-4 vacuole cargo adaptor complex > large subunit beta (AP4B) (1):
- TPR.G1337

Vesicle trafficking > post-Golgi trafficking > clathrin coated vesicle (CCV) machinery > AP-4 vacuole cargo adaptor complex > medium subunit mu (AP4M) (2):
- TPR.G12434
- TPR.G16030

Vesicle trafficking > post-Golgi trafficking > clathrin coated vesicle (CCV) machinery > AP-4 vacuole cargo adaptor complex > small subunit sigma (AP4S) (1):
- TPR.G34776
